Gluconeogenesis in Conchiformibius steedae DSM 2580

Genome GCF_014054725.1 (Betaproteobacteria); 3 of 6 orthologous groups present.

- PpsA, Phosphoenolpyruvate synthase/pyruvate phosphate dikinase (COG0574; EC 2.7.9.1;EC 2.7.9.2): H3L98_RS05690 (WP_027021147.1, 796 aa)
- Fbp, Fructose-1,6-bisphosphatase (COG0158; EC 3.1.3.11): H3L98_RS05490 (WP_027021114.1, 322 aa)
- SuhB, Archaeal fructose-1,6-bisphosphatase (COG0483; EC 3.1.3.11): H3L98_RS08065 (WP_027021561.1, 257 aa), H3L98_RS09860 (WP_027021877.1, 263 aa)
Not found in this genome: PckA (COG1866), PckG (COG1274), FbpC (COG3855)
